Ligand: Os06g0711800
Organism: Oryza sativa Japonica Group

Receptors in cell-cell communication lists:
Os06g0711900: listed by PlantPhoneDB; from orthologs